EMBL GEMs Labrenzia alba CECT 7551: Transport, Outer Membrane Porin
Organism: Labrenzia alba CECT 7551
85 reactions and 5 genes.
The model file names no subsystems; reactions are grouped by the subsystem or pathway that their identifiers have in BiGG, VMH, KEGG or MetaCyc, so a group may be only a fragment of its pathway.

reaction | equation | compartment | EC | gene rule | PMID
23cAMP transport via diffusion (extracellular to periplasm) | 2',3'-Cyclic AMP [extracellular space] ⇌ 2',3'-Cyclic AMP [periplasm] | several | - | - | -
23cCMP transport via diffusion (extracellular to periplasm) | 2',3'-Cyclic CMP [extracellular space] ⇌ 2',3'-Cyclic CMP [periplasm] | several | - | - | -
23cGMP transport via diffusion (extracellular to periplasm) | 2',3'-Cyclic GMP [extracellular space] ⇌ 2',3'-Cyclic GMP [periplasm] | several | - | - | -
23cUMP transport via diffusion (extracellular to periplasm) | 2',3'-Cyclic UMP [extracellular space] ⇌ 2',3'-Cyclic UMP [periplasm] | several | - | - | -
D Glycerate 2 phosphate transport via diffusion extracellular to periplasm | D-Glycerate 2-phosphate [extracellular space] ⇌ D-Glycerate 2-phosphate [periplasm] | several | - | WP_055676625.1 | -
3 hydroxyphenylacetic acid transport via diffusion extracellular to periplasm | 3 Hydroxyphenylacetic acid [extracellular space] ⇌ 3 Hydroxyphenylacetic acid [periplasm] | several | - | WP_055675579.1 or WP_055676625.1 | -
3 Phospho D glycerate transport via diffusion extracellular to periplasm | 3-Phospho-D-glycerate [extracellular space] ⇌ 3-Phospho-D-glycerate [periplasm] | several | - | WP_055676625.1 | -
Cisaconitat transport via diffusion extracellular to periplasm | Cis-Aconitate [extracellular space] ⇌ Cis-Aconitate [periplasm] | several | - | WP_055676625.1 | -
Acetate transport via diffusion (extracellular to periplasm) | Acetate [extracellular space] ⇌ Acetate [periplasm] | several | - | WP_055679415.1 or WP_082436993.1 | -
Agmatine transport via diffusion (extracellular to periplasm) | Agmatine [extracellular space] ⇌ Agmatine [periplasm] | several | - | - | -
GlcNAc-anhMurNAc transport via diffusion (extracellular to periplasm) | N-Acetyl-D-glucosamine(anhydrous)N-Acetylmuramic acid [extracellular space] ⇌ N-Acetyl-D-glucosamine(anhydrous)N-Acetylmuramic acid [periplasm] | several | - | - | -
L-arginine transport via diffusion (extracellular to periplasm) | L-Arginine [extracellular space] ⇌ L-Arginine [periplasm] | several | - | - | -
Butanesulfonate transport via diffusion (extracellular to periplasm) | Butanesulfonate [extracellular space] ⇌ Butanesulfonate [periplasm] | several | - | WP_055679415.1 or WP_082436993.1 | -
Calcium (Ca+2) transport via diffusion (extracellular to periplasm) | Calcium [extracellular space] ⇌ Calcium [periplasm] | several | 3.6.3.8 | WP_055679415.1 or WP_082436993.1 | -
Cadmium (Cd+2) transport via diffusion (extracellular to periplasm) | Cadmium [extracellular space] ⇌ Cadmium [periplasm] | several | - | WP_055679415.1 or WP_082436993.1 | -
Choline transport via diffusion (extracellular to periplasm) | Choline [extracellular space] ⇌ Choline [periplasm] | several | - | - | -
Citrate transport via diffusion (extracellular to periplasm) | Citrate [extracellular space] ⇌ Citrate [periplasm] | several | - | - | -
Cellobiose transport transport via diffusion extracellular to periplasm | Cellobiose [extracellular space] ⇌ Cellobiose [periplasm] | several | - | WP_055675579.1 or WP_055676625.1 | -
Cellobiose transport via permease | Cellobiose [periplasm] → Cellobiose [cytosol] | several | - | - | -
Chloride (Cl-1) transport via diffusion (extracellular to periplasm) | Chloride [extracellular space] ⇌ Chloride [periplasm] | several | - | WP_055679415.1 or WP_082436993.1 | -
CO2 transport via diffusion (extracellular to periplasm) | CO2 [extracellular space] ⇌ CO2 [periplasm] | several | - | WP_055679415.1 or WP_082436993.1 | -
Cobalt (Co+2) transport via diffusion (extracellular to periplasm) | Co2+ [extracellular space] ⇌ Co2+ [periplasm] | several | - | WP_055679415.1 or WP_082436993.1 | -
Copper (Cu+2) transport via diffusion (extracellular to periplasm) | Cu2+ [extracellular space] ⇌ Cu2+ [periplasm] | several | - | WP_055679415.1 or WP_082436993.1 | -
Copper (Cu+1) transport via diffusion (extracellular to periplasm) | Cu+ [extracellular space] ⇌ Cu+ [periplasm] | several | - | WP_055679415.1 or WP_082436993.1 | -
D-Alanine transport via diffusion (extracellular to periplasm) | D-Alanine [extracellular space] ⇌ D-Alanine [periplasm] | several | - | - | -
D-arabinose transport via diffusion (extracellular to periplasm) | D Arabinose [extracellular space] ⇌ D Arabinose [periplasm] | several | - | WP_055675579.1 or WP_055676625.1 | -
Decanoate transport via diffusion (extracellular to periplasm) | Decanoate (n-C10:0) [extracellular space] ⇌ Decanoate (n-C10:0) [periplasm] | several | - | - | -
Deoxyribose transport via diffusion extracellular to periplasm | Deoxyribose [extracellular space] ⇌ Deoxyribose [periplasm] | several | - | WP_055676625.1 | -
Ethanesulfonate transport via diffusion (extracellular to periplasm) | Ethanesulfonate [extracellular space] ⇌ Ethanesulfonate [periplasm] | several | - | WP_055679415.1 or WP_082436993.1 | -
Ethanol transport via diffusion (extracellular to periplasm) | Ethanol [extracellular space] ⇌ Ethanol [periplasm] | several | - | WP_055679415.1 or WP_082436993.1 | -
Iron (II) transport via diffusion (extracellular to periplasm) | Fe2+ [extracellular space] ⇌ Fe2+ [periplasm] | several | - | WP_055679415.1 or WP_082436993.1 | -
Iron (III) transport via diffusion (extracellular to periplasm) | Fe3+ [extracellular space] ⇌ Fe3+ [periplasm] | several | - | WP_055679415.1 or WP_082436993.1 | -
Formamide transport via diffusion extracellular to periplasm | Formamide [extracellular space] ⇌ Formamide [periplasm] | several | - | WP_055676625.1 | -
D-fructose transport via diffusion (extracellular to periplasm) | D-Fructose [extracellular space] ⇌ D-Fructose [periplasm] | several | - | - | -
Glycero-3-phosphocholine transport via diffusion (extracellular to periplasm) | Sn-Glycero-3-phosphocholine [extracellular space] ⇌ Sn-Glycero-3-phosphocholine [periplasm] | several | - | - | -
Glycero-3-phospho-1-inositol transport via diffusion (extracellular to periplasm) | Sn-Glycero-3-phospho-1-inositol [extracellular space] ⇌ Sn-Glycero-3-phospho-1-inositol [periplasm] | several | - | - | -
Glycerophosphserine transport via diffusion (extracellular to periplasm) | Glycerophosphoserine [extracellular space] ⇌ Glycerophosphoserine [periplasm] | several | - | - | -
Beta D-galactose transport via diffusion (extracellular to periplasm) | Beta D-Galactose [extracellular space] ⇌ Beta D-Galactose [periplasm] | several | - | - | -
D-galacturonate transport via diffusion (extracellular to periplasm) | D-Galacturonate [extracellular space] ⇌ D-Galacturonate [periplasm] | several | - | WP_055679415.1 or WP_082436993.1 | -
Glucose transport via diffusion (extracellular to periplasm) | D-Glucose [extracellular space] ⇌ D-Glucose [periplasm] | several | - | - | -
D-glucuronat transport via diffusion (extracellular to periplasm) | D-Glucuronate [extracellular space] ⇌ D-Glucuronate [periplasm] | several | - | WP_055679415.1 or WP_082436993.1 | -
L-glutamine transport via diffusion (extracellular to periplasm) | L-Glutamine [extracellular space] ⇌ L-Glutamine [periplasm] | several | - | - | -
Glycine betaine transport via diffusion (extracellular to periplasm) | Glycine betaine [extracellular space] ⇌ Glycine betaine [periplasm] | several | - | - | -
Glycerol-2-phosphate transport via diffusion (extracellular to periplasm) | Glycerol 2-phosphate [extracellular space] ⇌ Glycerol 2-phosphate [periplasm] | several | - | - | -
Glycerol transport via diffusion (extracellular to periplasm) | Glycerol [extracellular space] ⇌ Glycerol [periplasm] | several | - | WP_055679415.1 or WP_082436993.1 | -
Glycine transport via diffusion (extracellular to periplasm) | Glycine [extracellular space] ⇌ Glycine [periplasm] | several | - | - | -
H2O transport via diffusion (extracellular to periplasm) | H2O [extracellular space] ⇌ H2O [periplasm] | several | - | WP_055676487.1 or WP_055679415.1 or WP_082436993.1 (can also be spontaneous) | -
Hydrogen transport via diffusion (extracellular to periplasm) | H2 [extracellular space] ⇌ H2 [periplasm] | several | - | WP_055679415.1 or WP_082436993.1 | -
Proton transport via diffusion (extracellular to periplasm) | H+ [extracellular space] ⇌ H+ [periplasm] | several | - | WP_055679415.1 or WP_082436993.1 | -
Citrate transport via diffusion extracellular to periplasm | Isocitrate [extracellular space] ⇌ Isocitrate [periplasm] | several | - | WP_055676625.1 | -
L-isoleucine transport via diffusion (extracellular to periplasm) | L-Isoleucine [extracellular space] ⇌ L-Isoleucine [periplasm] | several | - | WP_055679415.1 or WP_082436993.1 | -
Isethionate transport via diffusion (extracellular to periplasm) | Isethionic acid [extracellular space] ⇌ Isethionic acid [periplasm] | several | - | WP_055679415.1 or WP_082436993.1 | -
Potassium transport via diffusion (extracellular to periplasm) | Potassium [extracellular space] ⇌ Potassium [periplasm] | several | - | WP_055679415.1 or WP_082436993.1 | -
L-leucine transport via diffusion (extracellular to periplasm) | L-Leucine [extracellular space] ⇌ L-Leucine [periplasm] | several | - | WP_055679415.1 or WP_082436993.1 | -
L-lysine transport via diffusion (extracellular to periplasm) | L-Lysine [extracellular space] ⇌ L-Lysine [periplasm] | several | - | WP_055679415.1 or WP_082436993.1 | -
Methanol transport via diffusion (extracellular to periplasm) | Methanol [extracellular space] ⇌ Methanol [periplasm] | several | - | WP_055679415.1 or WP_082436993.1 | -
L-methionine transport via diffusion (extracellular to periplasm) | L-Methionine [extracellular space] ⇌ L-Methionine [periplasm] | several | - | - | -
Magnesium (Mg+2) transport via diffusion (extracellular to periplasm) | Magnesium [extracellular space] ⇌ Magnesium [periplasm] | several | - | WP_055679415.1 or WP_082436993.1 | -
Manganese (Mn+2) transport via diffusion (extracellular to periplasm) | Mn2+ [extracellular space] ⇌ Mn2+ [periplasm] | several | - | WP_055679415.1 or WP_082436993.1 | -
Molybdate transport via diffusion (extracellular to periplasm) | Molybdate [extracellular space] ⇌ Molybdate [periplasm] | several | - | WP_055679415.1 or WP_082436993.1 | -
Nitrious oxide transport via diffusion (extracellular to periplasm) | Nitrous oxide [extracellular space] ⇌ Nitrous oxide [periplasm] | several | - | - | -
Sodium transport via diffusion (extracellular to periplasm) | Sodium [extracellular space] ⇌ Sodium [periplasm] | several | - | WP_055679415.1 or WP_082436993.1 | -
Ammonia transport via diffusion (extracellular to periplasm) | Ammonium [extracellular space] ⇌ Ammonium [periplasm] | several | - | WP_055679415.1 or WP_082436993.1 (can also be spontaneous) | -
Nickel transport via diffusion (extracellular to periplasm) | Nickel [extracellular space] ⇌ Nickel [periplasm] | several | - | WP_055679415.1 or WP_082436993.1 | -
Nitrite transport via diffusion (extracellular to periplasm) | Nitrite [extracellular space] ⇌ Nitrite [periplasm] | several | - | WP_055679415.1 or WP_082436993.1 | -
Nitrate transport via diffusion (extracellular to periplasm) | Nitrate [extracellular space] ⇌ Nitrate [periplasm] | several | - | WP_055679415.1 or WP_082436993.1 | -
Nitric oxide transport via diffusion (extracellular to periplasm) | Nitric oxide [extracellular space] ⇌ Nitric oxide [periplasm] | several | - | - | -
Oxaloacetate transport via diffusion extracellular to periplasm | Oxaloacetate [extracellular space] ⇌ Oxaloacetate [periplasm] | several | 5.3.2.2 | WP_055676625.1 | -
Octanoate transport via diffusion (extracellular to periplasm) | Octanoate (n-C8:0) [extracellular space] ⇌ Octanoate (n-C8:0) [periplasm] | several | - | - | -
Phosphate transport via diffusion (extracellular to periplasm) | Phosphate [extracellular space] ⇌ Phosphate [periplasm] | several | - | WP_055679415.1 or WP_082436993.1 | -
Propionate transport via diffusion | Propionate (n-C3:0) [extracellular space] ⇌ Propionate (n-C3:0) [periplasm] | several | - | WP_055679415.1 or WP_082436993.1 | -
3-phenylpropionate transport via diffusion (extracellular to periplasm) | Phenylpropanoate [extracellular space] ⇌ Phenylpropanoate [periplasm] | several | - | - | -
L-Prolinylglycine transport via diffusion (extracellular to periplasm) | L-Prolinylglycine [extracellular space] ⇌ L-Prolinylglycine [periplasm] | several | - | - | -
Pyruvate transport via diffusion (extracellular to periplasm) | Pyruvate [extracellular space] ⇌ Pyruvate [periplasm] | several | - | WP_055679415.1 or WP_082436993.1 | -
Raffinose transport transport via diffusion extracellular to periplasm | Raffinose [extracellular space] ⇌ Raffinose [periplasm] | several | - | WP_055675579.1 or WP_055676625.1 | -
Ribose transport via diffusion (extracellular to periplasm) | D-Ribose [extracellular space] ⇌ D-Ribose [periplasm] | several | - | - | -
Sulfate transport via diffusion (extracellular to periplasm) | Sulfate [extracellular space] ⇌ Sulfate [periplasm] | several | - | WP_055679415.1 or WP_082436993.1 | -
Spermidine transport via diffusion (extracellular to periplasm) | Spermidine [extracellular space] ⇌ Spermidine [periplasm] | several | - | - | -
Sulfoaceate transport via diffusion (extracellular to periplasm) | Sulfoacetate [extracellular space] ⇌ Sulfoacetate [periplasm] | several | - | WP_055679415.1 or WP_082436993.1 | -
D-tartrate transport via diffusion (extracellular to periplasm) | D-tartrate [extracellular space] ⇌ D-tartrate [periplasm] | several | - | - | -
Tetrathionate transport via diffusion extracellular to periplasm | Tetrathionate [extracellular space] ⇌ Tetrathionate [periplasm] | several | - | WP_055676625.1 | -
L-tryptophan transport via diffusion (extracellular to periplasm) | L-Tryptophan [extracellular space] ⇌ L-Tryptophan [periplasm] | several | - | - | -
Thiosulfate transport via diffusion (extracellular to periplasm) | Thiosulfate [extracellular space] ⇌ Thiosulfate [periplasm] | several | - | WP_055679415.1 or WP_082436993.1 | -
L-valine transport via diffusion (extracellular to periplasm) | L-Valine [extracellular space] ⇌ L-Valine [periplasm] | several | - | WP_055679415.1 or WP_082436993.1 | -
Zinc (Zn+2) transport via diffusion (extracellular to periplasm) | Zinc [extracellular space] ⇌ Zinc [periplasm] | several | - | WP_055679415.1 or WP_082436993.1 | -